Gene set: MIRBASE_MIR7484
Species: Gossypium raimondii
Database: PlantGSEA
Description: Predicted targets of miR7484

Genes (258):
Gorai.006G006300, Gorai.010G009300, Gorai.008G271100, Gorai.006G016600, Gorai.003G009500, Gorai.003G066300, Gorai.012G159000, Gorai.010G217500, Gorai.007G361700, Gorai.008G279900, Gorai.009G069700, Gorai.008G292100, Gorai.004G024500, Gorai.003G118600, Gorai.009G268000, Gorai.010G018300, Gorai.001G026400, Gorai.010G010300, Gorai.007G327800, Gorai.007G370900, Gorai.010G219900, Gorai.004G017100, Gorai.010G250300, Gorai.008G210200, Gorai.004G274400,
Gorai.003G180000, Gorai.006G006800, Gorai.003G157500, Gorai.010G255200, Gorai.010G008300, Gorai.010G219800, Gorai.003G178900, Gorai.002G233500, Gorai.011G165100, Gorai.005G139100, Gorai.011G020100, Gorai.007G040300, Gorai.001G015400, Gorai.004G222000, Gorai.005G252200, Gorai.010G052700, Gorai.007G071500, Gorai.005G236800, Gorai.002G263400, Gorai.012G048700, Gorai.005G259700, Gorai.012G181200, Gorai.004G215000, Gorai.008G135500, Gorai.003G041400,
Gorai.003G175900, Gorai.011G011600, Gorai.013G247300, Gorai.008G294900, Gorai.009G093600, Gorai.001G022300, Gorai.009G404900, Gorai.003G074200, Gorai.004G274200, Gorai.002G055500, Gorai.006G263400, Gorai.006G010400, Gorai.010G240600, Gorai.006G264500, Gorai.004G011100, Gorai.009G152000, Gorai.012G184600, Gorai.007G011800, Gorai.006G102900, Gorai.007G327300, Gorai.011G004900, Gorai.006G006400, Gorai.006G256100, Gorai.010G010500, Gorai.001G268000,
Gorai.003G004700, Gorai.011G142400, Gorai.005G007700, Gorai.011G156700, Gorai.009G282000, Gorai.009G011200, Gorai.007G067300, Gorai.006G008500, Gorai.006G005500, Gorai.006G004700, Gorai.004G028200, Gorai.011G086200, Gorai.001G017300, Gorai.007G133300, Gorai.003G025900, Gorai.009G421500, Gorai.013G269200, Gorai.008G179200, Gorai.013G261900, Gorai.011G189800, Gorai.002G002300, Gorai.008G099800, Gorai.011G124400, Gorai.005G125400, Gorai.004G008000,
Gorai.001G054600, Gorai.011G223100, Gorai.013G112200, Gorai.005G260300, Gorai.009G166100, Gorai.013G218300, Gorai.013G163900, Gorai.008G255000, Gorai.001G269600, Gorai.001G013500, Gorai.011G140700, Gorai.009G111800, Gorai.009G260800, Gorai.005G098100, Gorai.006G255500, Gorai.002G140100, Gorai.013G194200, Gorai.005G211800, Gorai.009G174900, Gorai.009G064500, Gorai.010G007600, Gorai.007G073400, Gorai.004G013000, Gorai.008G275500, Gorai.005G241200,
Gorai.002G201200, Gorai.006G207000, Gorai.006G255000, Gorai.010G007200, Gorai.005G248800, Gorai.008G164300, Gorai.008G204100, Gorai.010G009900, Gorai.008G294700, Gorai.N024100, Gorai.006G029000, Gorai.007G161800, Gorai.001G053500, Gorai.008G088700, Gorai.010G184700, Gorai.007G019000, Gorai.004G290200, Gorai.010G053200, Gorai.006G257900, Gorai.010G253100, Gorai.004G173000, Gorai.005G255600, Gorai.010G243200, Gorai.008G115000, Gorai.009G131900,
Gorai.006G266200, Gorai.004G217600, Gorai.008G110700, Gorai.008G211300, Gorai.008G277900, Gorai.005G236700, Gorai.012G037400, Gorai.007G021900, Gorai.005G196700, Gorai.009G454500, Gorai.002G231000, Gorai.005G114300, Gorai.006G040500, Gorai.001G082500, Gorai.007G329100, Gorai.001G034800, Gorai.010G009100, Gorai.005G240600, Gorai.004G285800, Gorai.002G216500, Gorai.011G093400, Gorai.005G081200, Gorai.011G003400, Gorai.011G026800, Gorai.003G025500,
Gorai.013G004300, Gorai.007G015900, Gorai.007G017400, Gorai.006G009900, Gorai.006G007400, Gorai.006G267300, Gorai.003G003100, Gorai.012G002500, Gorai.011G011100, Gorai.007G044900, Gorai.005G107900, Gorai.007G327600, Gorai.002G188000, Gorai.010G030400, Gorai.009G442300, Gorai.013G215500, Gorai.006G028900, Gorai.006G028500, Gorai.007G370600, Gorai.010G222000, Gorai.007G328500, Gorai.010G242700, Gorai.010G095900, Gorai.005G005900, Gorai.011G094700,
Gorai.004G012200, Gorai.005G002300, Gorai.010G011700, Gorai.012G000600, Gorai.004G266000, Gorai.009G401500, Gorai.004G210100, Gorai.001G068300, Gorai.011G269300, Gorai.007G124500, Gorai.011G009700, Gorai.007G328600, Gorai.005G240300, Gorai.008G108000, Gorai.001G190300, Gorai.003G012600, Gorai.011G186100, Gorai.004G257200, Gorai.008G295400, Gorai.001G095400, Gorai.007G307400, Gorai.010G035400, Gorai.007G098700, Gorai.002G016600, Gorai.004G275100,
Gorai.007G341400, Gorai.013G196800, Gorai.011G200300, Gorai.008G113300, Gorai.003G185400, Gorai.010G012200, Gorai.004G009200, Gorai.008G126200, Gorai.012G159300, Gorai.003G052700, Gorai.002G059100, Gorai.N000100, Gorai.012G174400, Gorai.007G328800, Gorai.013G229100, Gorai.011G024200, Gorai.010G035700, Gorai.005G245400, Gorai.001G261600, Gorai.005G015600, Gorai.001G269200, Gorai.007G348800, Gorai.002G253800, Gorai.001G242500, Gorai.008G125600,
Gorai.004G016600, Gorai.009G168500, Gorai.001G104600, Gorai.004G024900, Gorai.005G258400, Gorai.001G062300, Gorai.004G282900, Gorai.008G115100
